# IL4
Organism: Callithrix jacchus

Receptors in cell-cell communication lists:
- IL13RA1: listed by ConnectomeDB2025; inferred from the human pair; PMID 23103943
- IL13RA2: listed by ConnectomeDB2025; inferred from the human pair; PMID 9130652
- IL2RB: listed by ConnectomeDB2025; inferred from the human pair; PMID 11035066
- IL2RG: listed by ConnectomeDB2025; inferred from the human pair; PMID 8266078
- IL4R: listed by ConnectomeDB2025; inferred from the human pair; PMID 11786020, 7918378